Pathway: Bacterial secretion system - Stenotrophomonas oahuensis
KEGG pathway sou03070
Organism: Stenotrophomonas oahuensis (Prokaryotes > Bacteria > other Gammaproteobacteria > Stenotrophomonas)
Derived from the reference map by orthology, which does not show that the pathway is active here.
Class: Environmental Information Processing > Membrane transport

Genes:
* PDM29_03525: TolC family outer membrane protein [K12340]
* PDM29_14445: HlyD family type I secretion periplasmic adaptor subunit [K11003]
* PDM29_14440: type I secretion system permease/ATPase [K11004]
* PDM29_01380: hypothetical protein [K03221]
* PDM29_01480: EscV/YscV/HrcV family type III secretion system export apparatus protein [K03230]
* sctQ (PDM29_01455): (GenBank) type III secretion system cytoplasmic ring protein SctQ [K03225]
* gspD (PDM29_10600): (GenBank) type II secretion system secretin GspD [K02453]
* PDM29_10555: type II secretion system F family protein [K02455]
* gspG (PDM29_10560): (GenBank) type II secretion system major pseudopilin GspG [K02456]
* PDM29_10565: GspH/FimT family pseudopilin [K02457]
* PDM29_10570: prepilin-type N-terminal cleavage/methylation domain-containing protein [K02458]
* PDM29_10575: type II secretion system protein J [K02459]
* PDM29_10580: type II secretion system protein GspK [K02460]
* PDM29_10585: PilN domain-containing protein [K02461]
* gspM (PDM29_10590): (GenBank) type II secretion system protein GspM [K02462]
* PDM29_06830: GspE/PulE family protein [K02454; EC 7.4.2.8]
* gspE (PDM29_10550): (GenBank) type II secretion system ATPase GspE [K02454; EC 7.4.2.8]
* secD (PDM29_15425): (GenBank) protein translocase subunit SecD [K03072]
* secF (PDM29_15430): (GenBank) protein translocase subunit SecF [K03074]
* secE (PDM29_11430): (GenBank) preprotein translocase subunit SecE [K03073]
* secG (PDM29_00915): (GenBank) preprotein translocase subunit SecG [K03075]
* secY (PDM29_11595): (GenBank) preprotein translocase subunit SecY [K03076]
* yajC (PDM29_15420): (GenBank) preprotein translocase subunit YajC [K03210]
* yidC (PDM29_07145): (GenBank) membrane protein insertase YidC [K03217]
* secA (PDM29_10825): (GenBank) preprotein translocase subunit SecA [K03070; EC 7.4.2.8]
* ftsY (PDM29_15130): (GenBank) signal recognition particle-docking protein FtsY [K03110]
* secB (PDM29_07995): (GenBank) protein-export chaperone SecB [K03071]
* ffh (PDM29_13405): (GenBank) signal recognition particle protein [K03106; EC 3.6.5.4]
* tatA (PDM29_06855): (GenBank) Sec-independent protein translocase subunit TatA [K03116]
* tatB (PDM29_06850): (GenBank) Sec-independent protein translocase protein TatB [K03117]
* tatC (PDM29_06845): (GenBank) twin-arginine translocase subunit TatC [K03118]
* PDM29_19665: lytic transglycosylase domain-containing protein [K03194]
* PDM29_19660: TrbC/VirB2 family protein [K03197]
* PDM29_19655: VirB3 family type IV secretion system protein [K03198]
* PDM29_20795: VirB3 family type IV secretion system protein [K03198]
* PDM29_20785: hypothetical protein [K03200]
* PDM29_19680: TrbG/VirB9 family P-type conjugative transfer protein [K03204]
* PDM29_20765: TrbG/VirB9 family P-type conjugative transfer protein [K03204]
* PDM29_19565: type IV secretion system protein [K03201]
* PDM29_19640: type IV secretion system protein [K03201]
* PDM29_20775: type IV secretion system protein [K03201]
* PDM29_19685: VirB8/TrbF family protein [K03203]
* PDM29_20770: type IV secretion system protein [K03203]
* PDM29_19675: secretion protein [K03195]
* PDM29_20760: hypothetical protein [K03195]
* PDM29_19650: VirB4 family type IV secretion/conjugal transfer ATPase [K03199; EC 7.4.2.8]
* PDM29_20790: hypothetical protein [K03199; EC 7.4.2.8]
* virB11 (PDM29_19670): (GenBank) P-type DNA transfer ATPase VirB11 [K03196; EC 7.4.2.8]
* virB11 (PDM29_20755): (GenBank) P-type DNA transfer ATPase VirB11 [K03196; EC 7.4.2.8]
* PDM29_19695: type IV secretory system conjugative DNA transfer family protein [K03205; EC 7.4.2.8]
* PDM29_20750: type IV secretory system conjugative DNA transfer family protein [K03205; EC 7.4.2.8]
* PDM29_20800
* PDM29_20845
